Gluconeogenesis in Kluyveromyces marxianus
Subsystem of ecModel_batch_curated (Yeast-Species-GEMs, ec_Kluyveromyces_marxianus_GEM), a genome-scale metabolic model of Kluyveromyces marxianus. It holds 89 reactions and 47 genes.

reaction | equation | compartment | EC | gene rule | PMID
3-methyl-2-oxobutanoate decarboxylase | 3-methyl-2-oxobutanoate + H+ => CO2 + isobutyraldehyde | cytoplasm | 4.1.1.-, 4.1.1.1, 4.1.1.43, 4.1.1.74 | PDC6 or PDC1 or PDC5 | -
aldehyde dehydrogenase (isobutyl alcohol, NADP) | H+ + isobutyraldehyde + NADPH => isobutanol + NADP(+) | cytoplasm | 1.1.1.2 | ADH7 or ADH6 | -
aldehyde dehydrogenase (acetaldehyde, NADP) | acetaldehyde + H2O + NADP(+) => acetate + 2 H+ + NADPH | cytoplasm | 1.2.1.4 | ALD6 | -
acetyl-CoA synthetase (No1) | acetate + ATP + CoA + 2.9551e-08 prot_W0T8F1 => acetyl-CoA + AMP + diphosphate | cytoplasm | - | ACS1 | -
aldehyde dehydrogenase (indole-3-acetaldehyde, NADP) | H2O + indol-3-ylacetaldehyde + NADP(+) => 2 H+ + indole-3-acetate + NADPH | cytoplasm | 1.2.1.4 | ALD6 | -
aldehyde dehydrogenase (isobutyl alcohol, NAD) (No1) | H+ + isobutyraldehyde + NADH + 8.0515e-06 prot_W0TFU0 => isobutanol + NAD | cytoplasm | - | SFA1 | -
3-methyl-2-oxopentanoate decarboxylase | (S)-3-methyl-2-oxopentanoate + H+ => 2-methylbutanal + CO2 | cytoplasm | 4.1.1.-, 4.1.1.1, 4.1.1.43, 4.1.1.74 | THI3 or PDC6 or PDC1 or PDC5 | -
aldehyde dehydrogenase (2-methylbutanol, NADP) | 2-methylbutanal + H+ + NADPH => 2-methylbutanol + NADP(+) | cytoplasm | 1.1.1.-, 1.1.1.2 | ADH7 or YPR1 or ADH6 | -
aldehyde dehydrogenase (2-methylbutanol, NAD) (No1) | 2-methylbutanal + H+ + NADH + 8.0515e-06 prot_W0TFU0 => 2-methylbutanol + NAD | cytoplasm | - | SFA1 | -
4-methyl-2-oxopentanoate decarboxylase | 4-methyl-2-oxopentanoate + H+ => 3-methylbutanal + CO2 | cytoplasm | 4.1.1.- | THI3 | -
aldehyde dehydrogenase (isoamyl alcohol, NADP) | 3-methylbutanal + H+ + NADPH => isoamylol + NADP(+) | cytoplasm | 1.1.1.2 | ADH7 or ADH6 | -
aldehyde dehydrogenase (isoamyl alcohol, NAD) (No1) | 3-methylbutanal + H+ + NADH + 8.0515e-06 prot_W0TFU0 => isoamylol + NAD | cytoplasm | - | SFA1 | -
acetyl-CoA synthetase nuclear | acetate + ATP + CoA => acetyl-CoA + AMP + diphosphate | nucleus | 6.2.1.1 | ACS2 | -
mitochondrial alcohol dehydrogenase | acetaldehyde + H+ + NADH => ethanol + NAD | mitochondrion | 1.1.1.1 | ADH3 | -
aldehyde dehydrogenase (2-methylbutanol, NAD) | 2-methylbutanal + H+ + NADH => 2-methylbutanol + NAD | mitochondrion | 1.1.1.1 | ADH3 | -
aldehyde dehydrogenase (2-phenylethanol, NAD) | H+ + NADH + phenylacetaldehyde => 2-phenylethanol + NAD | mitochondrion | 1.1.1.1 | ADH3 | -
aldehyde dehydrogenase (2-phenylethanol, NADP) | H+ + NADPH + phenylacetaldehyde => 2-phenylethanol + NADP(+) | cytoplasm | 1.1.1.2 | ADH7 or ADH6 | -
aldehyde dehydrogenase (3-aminopropanal, NAD) | 3-aminopropanal + H2O + NAD => beta-alanine + 2 H+ + NADH | cytoplasm | 1.2.1.3 | HFD1 or ALD3 or ALD2 | -
aldehyde dehydrogenase (acetylaldehyde, NAD) | acetaldehyde + H2O + NAD => acetate + 2 H+ + NADH | mitochondrion | 1.2.1.5 | ALD4 | -
acetyl-CoA synthetase (No1) | acetate [mitochondrion] + ATP [mitochondrion] + CoA [mitochondrion] + 2.9551e-08 prot_W0T8F1 [cytoplasm] => acetyl-CoA [mitochondrion] + AMP [mitochondrion] + diphosphate [mitochondrion] | several | - | ACS1 | -
aldehyde dehydrogenase (acetylaldehyde, NADP) | acetaldehyde + H2O + NADP(+) => acetate + 2 H+ + NADPH | mitochondrion | 1.2.1.5 | ALD5 or ALD4 | -
aldehyde dehydrogenase (indole-3-acetaldehyde, NAD) | H2O + indol-3-ylacetaldehyde + NAD => 2 H+ + indole-3-acetate + NADH | mitochondrion | 1.2.1.5 | ALD4 | -
aldehyde dehydrogenase (indole-3-acetaldehyde, NADP) | H2O + indol-3-ylacetaldehyde + NADP(+) => 2 H+ + indole-3-acetate + NADPH | mitochondrion | 1.2.1.5 | ALD5 or ALD4 | -
aldehyde dehydrogenase (isoamyl alcohol, NAD) | 3-methylbutanal + H+ + NADH => isoamylol + NAD | mitochondrion | 1.1.1.1 | ADH3 | -
aldehyde dehydrogenase (isobutyl alcohol, NAD) | H+ + isobutyraldehyde + NADH => isobutanol + NAD | mitochondrion | 1.1.1.1 | ADH3 | -
aldehyde dehydrogenase (phenylacetaldehyde, NAD) | H2O + NAD + phenylacetaldehyde => 2 H+ + NADH + phenylacetic acid | cytoplasm | 1.2.1.3 | ALD3 or ALD2 | -
aldehyde dehydrogenase (tryptophol, NAD) | H+ + indol-3-ylacetaldehyde + NADH => NAD + tryptophol | mitochondrion | 1.1.1.1 | ADH3 | -
Aminobutyraldehyde dehydrogenase | 4-aminobutanal + H2O + NAD => gamma-aminobutyrate + 2 H+ + NADH | mitochondrion | 1.2.1.5 | ALD4 | -
indole-3-pyruvate decarboxylase | H+ + indole-3-pyruvate => CO2 + indol-3-ylacetaldehyde | cytoplasm | 4.1.1.-, 4.1.1.1, 4.1.1.43, 4.1.1.74 | PDC6 or PDC1 or PDC5 | -
aldehyde dehydrogenase (tryptophol, NAD) (No1) | H+ + indol-3-ylacetaldehyde + NADH + 8.0515e-06 prot_W0TFU0 => NAD + tryptophol | cytoplasm | - | SFA1 | -
phosphoenolpyruvate carboxykinase | ATP + oxaloacetate => ADP + CO2 + phosphoenolpyruvate | cytoplasm | 4.1.1.49 | PCK1 | -
enolase (reversible) | H2O + phosphoenolpyruvate => 2-phospho-D-glyceric acid | cytoplasm | 4.2.1.11 | ERR2 or ENO1 or ENO2 or ERR3 or ERR1 | -
enolase | 2-phospho-D-glyceric acid => H2O + phosphoenolpyruvate | cytoplasm | 4.2.1.11 | ERR2 or ENO1 or ENO2 or ERR3 or ERR1 | -
pyruvate kinase (No1) | ADP + H+ + phosphoenolpyruvate + 1.1973e-06 prot_W0TDT2 => ATP + pyruvate | cytoplasm | - | PYK2 | -
pyruvate decarboxylase | H+ + pyruvate => acetaldehyde + CO2 | cytoplasm | 4.1.1.-, 4.1.1.1, 4.1.1.43, 4.1.1.74 | PDC6 or PDC1 or PDC5 | -
acetaldehyde condensation | 2 acetaldehyde => (R)-acetoin | cytoplasm | 4.1.1.-, 4.1.1.1, 4.1.1.43, 4.1.1.74 | PDC6 or PDC1 or PDC5 | -
pyruvate decarboxylase (acetoin-forming) | acetaldehyde + H+ + pyruvate => (R)-acetoin + CO2 | cytoplasm | 4.1.1.-, 4.1.1.1, 4.1.1.43, 4.1.1.74 | PDC6 or PDC1 or PDC5 | -
alcohol dehydrogenase, (acetaldehyde to ethanol) | acetaldehyde + H+ + NADH => ethanol + NAD | cytoplasm | 1.1.1.1 | ADH5 or ADH1 | -
alcohol dehydrogenase (ethanol to acetaldehyde) | ethanol + NAD => acetaldehyde + H+ + NADH | cytoplasm | 1.1.1.1 | ADH2 | -
acetaldehyde dehydrogenase | acetaldehyde + H2O + NAD => acetate + H+ + NADH | cytoplasm | 1.2.1.3 | HFD1 or ALD2 or ALD5 or ALD4 | -
phosphoglycerate mutase (reversible) (arm) | 2-phospho-D-glyceric acid => pmet_r_0893_REV | cytoplasm | - | YOR283W or GPM1 | -
phosphoglycerate mutase (reversible) (No1) | 5.2411e-07 prot_W0T550 + pmet_r_0893_REV => 3-phosphonato-D-glycerate(3-) | cytoplasm | - | YOR283W | -
phosphoglycerate mutase (arm) | 3-phosphonato-D-glycerate(3-) => pmet_r_0893 | cytoplasm | - | YOR283W or GPM1 | -
phosphoglycerate mutase (No1) | pmet_r_0893 + 5.2411e-07 prot_W0T550 => 2-phospho-D-glyceric acid | cytoplasm | - | YOR283W | -
phosphoglycerate mutase (No2) | 5.2411e-07 prot_W0T6W1 + pmet_r_0893 => 2-phospho-D-glyceric acid | cytoplasm | - | GPM1 | -
phosphoglycerate kinase (reversible) (No1) | 3-phosphonato-D-glycerate(3-) + ATP + 7.8468e-07 prot_W0T3H5 => 1,3-bisphospho-D-glycerate + ADP | cytoplasm | - | PGK1 | -
diphosphoglyceromutase (No1) | 1,3-bisphospho-D-glycerate + 5.2411e-07 prot_W0T6W1 => 2,3-bisphospho-D-glyceric acid + H+ | cytoplasm | - | GPM1 | -
diphosphoglyceromutase (reversible) (No1) | 2,3-bisphospho-D-glyceric acid + H+ + 5.2411e-07 prot_W0T6W1 => 1,3-bisphospho-D-glycerate | cytoplasm | - | GPM1 | -
phosphoglycerate kinase (No1) | 1,3-bisphospho-D-glycerate + ADP + 2.8842e-07 prot_W0T3H5 => 3-phosphonato-D-glycerate(3-) + ATP | cytoplasm | - | PGK1 | -
glyceraldehyde-3-phosphate dehydrogenase (reversible) (No1) | 1,3-bisphospho-D-glycerate + H+ + NADH + 3.7742e-06 prot_W0TG93 => glyceraldehyde 3-phosphate + NAD + phosphate | cytoplasm | - | - | -
glyceraldehyde-3-phosphate dehydrogenase (No1) | glyceraldehyde 3-phosphate + NAD + phosphate + 9.5785e-06 prot_W0TG93 => 1,3-bisphospho-D-glycerate + H+ + NADH | cytoplasm | - | - | -
fructose-bisphosphate aldolase (reversible) (No1) | dihydroxyacetone phosphate + glyceraldehyde 3-phosphate + 0.13889 prot_W0T9W3 => D-fructose 1,6-bisphosphate | cytoplasm | - | FBA1 | -
fructose-bisphosphatase | D-fructose 1,6-bisphosphate + H2O => D-fructose 6-phosphate + phosphate | cytoplasm | 3.1.3.11 | FBP1 | -
phosphofructokinase (No1) | ATP + D-fructose 6-phosphate + 7.7809e-07 prot_W0T4J4 => ADP + D-fructose 1,6-bisphosphate + H+ | cytoplasm | - | PFK1 | -
fructose-bisphosphate aldolase (No1) | D-fructose 1,6-bisphosphate + 6.0386e-06 prot_W0T9W3 => dihydroxyacetone phosphate + glyceraldehyde 3-phosphate | cytoplasm | - | FBA1 | -
triose-phosphate isomerase (No1) | dihydroxyacetone phosphate + 5.5556e-07 prot_W0TDE9 => glyceraldehyde 3-phosphate | cytoplasm | - | TPI1 | -
triose-phosphate isomerase (reversible) (No1) | glyceraldehyde 3-phosphate + 1.6633e-08 prot_W0TDE9 => dihydroxyacetone phosphate | cytoplasm | - | TPI1 | -
D-fructose 1-phosphate D-glyceraldehyde-3-phosphate-lyase (reversible) (No1) | D-glyceraldehyde + dihydroxyacetone phosphate + 0.13889 prot_W0T9W3 => D-fructose 1-phosphate | cytoplasm | - | FBA1 | -
D-fructose 1-phosphate D-glyceraldehyde-3-phosphate-lyase (No1) | D-fructose 1-phosphate + 4.5687e-05 prot_W0T9W3 => D-glyceraldehyde + dihydroxyacetone phosphate | cytoplasm | - | FBA1 | -
sedoheptulose 1,7-bisphosphate D-glyceraldehyde-3-phosphate-lyase (reversible) (No1) | D-erythrose 4-phosphate + dihydroxyacetone phosphate + 0.13889 prot_W0T9W3 => sedoheptulose 1,7-bisphosphate | cytoplasm | - | FBA1 | -
sedoheptulose bisphosphatase | sedoheptulose 1,7-bisphosphate => phosphate + sedoheptulose 7-phosphate | cytoplasm | 3.1.3.37 | SHB17 | -
phosphofructokinase (s7p) (No1) | ATP + sedoheptulose 7-phosphate + 7.7809e-07 prot_W0T4J4 => ADP + H+ + sedoheptulose 1,7-bisphosphate | cytoplasm | - | PFK1 | -
sedoheptulose 1,7-bisphosphate D-glyceraldehyde-3-phosphate-lyase (No1) | sedoheptulose 1,7-bisphosphate + 0.092593 prot_W0T9W3 => D-erythrose 4-phosphate + dihydroxyacetone phosphate | cytoplasm | - | FBA1 | -
glucose-6-phosphate isomerase (reversible) (No1) | D-fructose 6-phosphate + 4.2735e-07 prot_W0T4R5 => D-glucose 6-phosphate | cytoplasm | - | PGI1 | -
phosphoglucomutase | D-glucose 6-phosphate => D-glucose 1-phosphate | cytoplasm | 5.4.2.2 | PGM2 or PGM1 | -
phosphoglucomutase (reversible) | D-glucose 1-phosphate => D-glucose 6-phosphate | cytoplasm | 5.4.2.2 | PGM2 or PGM1 | -
glucose-6-phosphate isomerase (No1) | D-glucose 6-phosphate + 2.7778e-07 prot_W0T4R5 => D-fructose 6-phosphate | cytoplasm | - | PGI1 | -
phosphoglycerate mutase (reversible) (No2) | 5.2411e-07 prot_W0T6W1 + pmet_r_0893_REV => 3-phosphonato-D-glycerate(3-) | cytoplasm | - | GPM1 | -
aldehyde dehydrogenase (2-phenylethanol, NAD) (No1) | H+ + NADH + phenylacetaldehyde + 8.0515e-06 prot_W0TFU0 => 2-phenylethanol + NAD | cytoplasm | - | SFA1 | -
formaldehyde dehydrogenase (No1) | formaldehyde + glutathione + NAD + 0.0010404 prot_W0TFU0 => H+ + NADH + S-formylglutathione | cytoplasm | - | SFA1 | -
glycine cleavage system (No1) | L-glycine [mitochondrion] + NAD [mitochondrion] + THF [mitochondrion] + 3.0899e-07 prot_W0TBW1 [cytoplasm] + 3.0899e-07 prot_W0TCR3 [cytoplasm] + 3.0899e-07 prot_W0TD64 [cytoplasm] + 3.0899e-07 prot_W0TFW6 [cytoplasm] => 5,10-methylenetetrahydrofolate [mitochondrion] + ammonium [mitochondrion] + CO2 [mitochondrion] + NADH [mitochondrion] | several | - | GCV3 and GCV1 and LPD1 and GCV2 | -
hexokinase (D-fructose:ATP) (No1) | ATP + D-fructose + 4.9781e-06 prot_W0TF55 => ADP + D-fructose 6-phosphate + H+ | cytoplasm | - | HXK2 | -
hexokinase (D-glucose:ATP) (No1) | ATP + D-glucose + 4.9781e-06 prot_W0TF55 => ADP + D-glucose 6-phosphate + H+ | cytoplasm | - | - | -
hexokinase (D-mannose:ATP) (No1) | ATP + D-mannose + 4.9781e-06 prot_W0TF55 => ADP + D-mannose 6-phosphate + H+ | cytoplasm | - | HXK2 | -
tetrahydrofolate aminomethyltransferase (No1) | 5,10-methenyl-THF [mitochondrion] + H2O [mitochondrion] + 3.0899e-07 prot_W0TBW1 [cytoplasm] + 3.0899e-07 prot_W0TCR3 [cytoplasm] + 3.0899e-07 prot_W0TD64 [cytoplasm] + 3.0899e-07 prot_W0TFW6 [cytoplasm] => 5-formyltetrahydrofolic acid [mitochondrion] + H+ [mitochondrion] | several | - | GCV3 and GCV1 and LPD1 and GCV2 | -
phosphopentomutase | alpha-D-ribose 1-phosphate(2-) => ribose-5-phosphate | cytoplasm | 5.4.2.2, 5.4.2.7 | PGM1 or PGM2 or PRM15 | -
phosphopentomutase (reversible) | ribose-5-phosphate => alpha-D-ribose 1-phosphate(2-) | cytoplasm | 5.4.2.2, 5.4.2.7 | PGM1 or PGM2 or PRM15 | -
UDPglucose 4-epimerase | UDP-D-glucose => UDP-D-galactose | cytoplasm | 5.1.3.2, 5.1.3.3 | GAL10 | -
UDPglucose 4-epimerase (reversible) | UDP-D-galactose => UDP-D-glucose | cytoplasm | 5.1.3.2, 5.1.3.3 | GAL10 | -
glycine-cleavage complex (lipoamide) (No1) | H+ [mitochondrion] + L-glycine [mitochondrion] + lipoamide [mitochondrion] + 4.2801e-07 prot_W0TBW1 [cytoplasm] + 4.2801e-07 prot_W0TCR3 [cytoplasm] + 4.2801e-07 prot_W0TD64 [cytoplasm] + 4.2801e-07 prot_W0TFW6 [cytoplasm] => CO2 [mitochondrion] + S(8)-aminomethyldihydrolipoamide [mitochondrion] | several | - | GCV3 and GCV1 and LPD1 and GCV2 | -
glycine-cleavage system (lipoamide) (No1) | S(8)-aminomethyldihydrolipoamide [mitochondrion] + THF [mitochondrion] + 3.0899e-07 prot_W0TBW1 [cytoplasm] + 3.0899e-07 prot_W0TCR3 [cytoplasm] + 3.0899e-07 prot_W0TD64 [cytoplasm] + 3.0899e-07 prot_W0TFW6 [cytoplasm] => 5,10-methylenetetrahydrofolate [mitochondrion] + ammonium [mitochondrion] + dihydrolipoamide [mitochondrion] | several | - | GCV3 and GCV1 and LPD1 and GCV2 | -
glycine-cleavage complex (lipoamide) (arm) | dihydrolipoamide + NAD => pmet_r_0505 | mitochondrion | - | (GCV3 and GCV1 and LPD1 and GCV2) or (KGD2 and LPD1 and KGD1) | -
glycine-cleavage complex (lipoamide) (No1) | 3.0899e-07 prot_W0TBW1 [cytoplasm] + 3.0899e-07 prot_W0TCR3 [cytoplasm] + 3.0899e-07 prot_W0TD64 [cytoplasm] + 3.0899e-07 prot_W0TFW6 [cytoplasm] + pmet_r_0505 [mitochondrion] => H+ [mitochondrion] + lipoamide [mitochondrion] + NADH [mitochondrion] | several | - | GCV3 and GCV1 and LPD1 and GCV2 | -
oxoglutarate dehydrogenase (lipoamide) (No1) | 2-oxoglutarate [mitochondrion] + H+ [mitochondrion] + lipoamide [mitochondrion] + 4.2801e-07 prot_W0TFW6 [cytoplasm] + 4.2801e-07 prot_W0TBX1 [cytoplasm] + 4.2801e-07 prot_W0TDY2 [cytoplasm] => CO2 [mitochondrion] + S(8)-succinyldihydrolipoamide [mitochondrion] | several | - | KGD2 and LPD1 and KGD1 | -
oxoglutarate dehydrogenase (dihydrolipoamide S-succinyltransferase) (No1) | CoA [mitochondrion] + S(8)-succinyldihydrolipoamide [mitochondrion] + 3.0899e-07 prot_W0TFW6 [cytoplasm] + 3.0899e-07 prot_W0TBX1 [cytoplasm] + 3.0899e-07 prot_W0TDY2 [cytoplasm] => dihydrolipoamide [mitochondrion] + succinyl-CoA [mitochondrion] | several | - | KGD2 and LPD1 and KGD1 | -
glycine-cleavage complex (lipoamide) (No2) | 3.0899e-07 prot_W0TFW6 [cytoplasm] + pmet_r_0505 [mitochondrion] + 3.0899e-07 prot_W0TBX1 [cytoplasm] + 3.0899e-07 prot_W0TDY2 [cytoplasm] => H+ [mitochondrion] + lipoamide [mitochondrion] + NADH [mitochondrion] | several | - | KGD2 and LPD1 and KGD1 | -
glycine-cleavage complex (lipoylprotein) (No1) | H+ [mitochondrion] + L-glycine [mitochondrion] + lipoylprotein [mitochondrion] + 3.0899e-07 prot_W0TBW1 [cytoplasm] + 3.0899e-07 prot_W0TCR3 [cytoplasm] + 3.0899e-07 prot_W0TD64 [cytoplasm] + 3.0899e-07 prot_W0TFW6 [cytoplasm] => CO2 [mitochondrion] + S(8)-aminomethyldihydrolipoylprotein [mitochondrion] | several | - | GCV3 and GCV1 and LPD1 and GCV2 | -
glycine-cleavage complex (lipoylprotein) (No1) | S(8)-aminomethyldihydrolipoylprotein [mitochondrion] + THF [mitochondrion] + 3.0899e-07 prot_W0TBW1 [cytoplasm] + 3.0899e-07 prot_W0TCR3 [cytoplasm] + 3.0899e-07 prot_W0TD64 [cytoplasm] + 3.0899e-07 prot_W0TFW6 [cytoplasm] => 5,10-methylenetetrahydrofolate [mitochondrion] + ammonium [mitochondrion] + dihydrolipoylprotein [mitochondrion] | several | - | GCV3 and GCV1 and LPD1 and GCV2 | -
glycine-cleavage complex (lipoylprotein) (No1) | dihydrolipoylprotein [mitochondrion] + NAD [mitochondrion] + 3.0899e-07 prot_W0TBW1 [cytoplasm] + 3.0899e-07 prot_W0TCR3 [cytoplasm] + 3.0899e-07 prot_W0TD64 [cytoplasm] + 3.0899e-07 prot_W0TFW6 [cytoplasm] => H+ [mitochondrion] + lipoylprotein [mitochondrion] + NADH [mitochondrion] | several | - | GCV3 and GCV1 and LPD1 and GCV2 | -